MapMan bin: Protein modification > glycosylation > N-linked glycosylation > complex N-glycan maturation > beta-1,2-xylosyltransferase
Species: Medicago truncatula
Database: MapMan bin assignment (PLAZA 5.0)
Identifier: 18.1.1.6.7
Parent bin: Protein modification > glycosylation > N-linked glycosylation > complex N-glycan maturation

Genes assigned to this bin (1):
- Medtr3g055690
